Glycolysis / Gluconeogenesis in Novosphingobium barchaimii LL02
Subsystem of EMBL GEMs Novosphingobium barchaimii LL02, a genome-scale metabolic model of Novosphingobium barchaimii LL02. It holds 22 reactions and 28 genes.
The model file names no subsystems; reactions are grouped by the subsystem or pathway that their identifiers have in BiGG, VMH, KEGG or MetaCyc, so a group may be only a fragment of its pathway.

1. Alcohol dehydrogenase (ethanol, NADP), EC 1.1.1.1, 1.1.1.184, 1.1.1.2
   Ethanol + NADP+ <-> Acetaldehyde + H+ + NADPH  (cytosol)
   Genes: WP_059153639.1

2. Enolase, EC 4.2.1.11
   D-Glycerate 2-phosphate <-> H2O + Phosphoenolpyruvate  (cytosol)
   Genes: WP_059150250.1

3. Pyruvate kinase, EC 2.7.1.40
   ADP + H+ + Phosphoenolpyruvate -> ATP + Pyruvate  (cytosol)
   Genes: WP_043976187.1 or WP_059151968.1

4. Pyruvate dehydrogenase, EC 2.3.1.12
   CoA + NAD+ + Pyruvate -> Acetyl-CoA + CO2 + NADH  (cytosol)
   Genes: WP_059150169.1 and WP_059150940.1 and WP_059153150.1 and WP_059153312.1

5. Pyruvate-ferredoxin oxidoreductase, EC 1.2.7.1, 1.2.7.11
   CoA + Pyruvate + 2 Oxidized ferredoxin -> Acetyl-CoA + CO2 + H+ + 2 Reduced ferredoxin  (cytosol)

6. Fructose-bisphosphate aldolase, EC 4.1.2.13
   D-Fructose 1,6-bisphosphate <-> Dihydroxyacetone phosphate + Glyceraldehyde 3-phosphate  (cytosol)
   Genes: WP_059149970.1

7. Triose-phosphate isomerase, EC 5.3.1.1
   Dihydroxyacetone phosphate <-> Glyceraldehyde 3-phosphate  (cytosol)
   Genes: WP_059149968.1 or WP_059150078.1

8. Glyceraldehyde-3-phosphate dehydrogenase, EC 1.2.1.59
   Glyceraldehyde 3-phosphate + NAD+ + Phosphate <-> 3-Phospho-D-glyceroyl phosphate + H+ + NADH  (cytosol)
   Genes: WP_059149966.1

9. Phosphoglycerate kinase, EC 2.7.2.3
   3-Phospho-D-glycerate + ATP <-> 3-Phospho-D-glyceroyl phosphate + ADP  (cytosol)
   Genes: WP_059149968.1

10. Fructose-bisphosphatase, EC 3.1.3.11
   D-Fructose 1,6-bisphosphate + H2O -> D-Fructose 6-phosphate + Phosphate  (cytosol)
   Genes: WP_059149855.1 or WP_059151125.1 or WP_059152027.1

11. Glucose 6 phosphate isomerase, EC 5.3.1.9
   Beta D glucose 6 phosphate <-> D-Fructose 6-phosphate  (cytosol)
   Genes: WP_059150445.1

12. Glucose-6-phosphate isomerase, EC 5.3.1.9
   D-Glucose 6-phosphate <-> D-Fructose 6-phosphate  (cytosol)
   Genes: WP_059150445.1

13. Glycine-cleavage complex, EC 1.8.1.4
   NAD+ + Dihydrolipolprotein -> H+ + NADH + Lipoylprotein  (cytosol)
   Genes: WP_059153312.1

14. Hexokinase (D-glucose:ATP), EC 2.7.1.2
   ATP + D-Glucose -> ADP + D-Glucose 6-phosphate + H+  (cytosol)
   Genes: WP_059149747.1 or WP_059151690.1

15. PEPCK re, EC 4.1.1.32
   GTP + Oxaloacetate -> CO2 + GDP + Phosphoenolpyruvate  (cytosol)
   Genes: WP_059150313.1

16. Phosphoglycerate mutase, EC 5.4.2.12
   D-Glycerate 2-phosphate <-> 3-Phospho-D-glycerate  (cytosol)
   Genes: WP_059151479.1 or WP_059152825.1

17. 1,4-alpha-glucan branching enzyme (glycogen -> bglycogen), EC 2.4.1.18
   Glycogen -> Branching glycogen  (cytosol)
   Genes: WP_059153476.1

18. Glycogen phosphorylase, EC 2.4.1.1
   Branching glycogen + Phosphate -> D-Glucose 1-phosphate  (cytosol)
   Genes: WP_059153475.1

19. Glucose-1-phosphate adenylyltransferase, EC 2.7.7.27
   ATP + D-Glucose 1-phosphate + H+ -> ADPglucose + Diphosphate  (cytosol)
   Genes: WP_059152829.1 or WP_082699976.1

20. Glycogen synthase (ADPGlc), EC 2.4.1.21
   ADPglucose -> ADP + Glycogen + H+  (cytosol)
   Genes: WP_059153478.1 or WP_082699697.1

21. Glycogen phosphorylase
   Glycogen + Phosphate -> D-Glucose 1-phosphate  (cytosol)
   Genes: WP_059153475.1

22. Glycogen debranching enzyme (bglycogen -> glycogen), EC 2.4.1.18
   Branching glycogen -> Glycogen  (cytosol)
   Genes: WP_059153034.1

Genes: WP_059153639.1, WP_059150250.1, WP_059149970.1, WP_059149855.1, WP_059151125.1, WP_059152027.1, WP_059150445.1, WP_059149966.1, WP_059153312.1, WP_059153476.1, WP_059153475.1, WP_059153478.1, WP_082699697.1, WP_059153034.1, WP_059152829.1, WP_082699976.1, WP_059149747.1, WP_059151690.1, WP_059150169.1, WP_059150940.1, WP_059153150.1, WP_059150313.1, WP_059149968.1, WP_059151479.1, WP_059152825.1, WP_043976187.1, WP_059151968.1, WP_059150078.1